Amino acid metabolism > aspartate group amino acid biosynthesis > aspartate-derived amino acids > isoleucine > dihydroxy-acid dehydratase
Cucumis sativus, MapMan bin assignment (MapMan store resource 536)

Identifier: 4.2.2.8.5
Parent bin: Amino acid metabolism > aspartate group amino acid biosynthesis > aspartate-derived amino acids > isoleucine

Genes assigned to this bin (1):
- csav3_3g011200
